Gut microbiome atlas model msp_0528: Butanoate metabolism
Organism: unclassified Parabacteroides (metagenomic species pangenome msp_0528)
6 reactions.
The model file names no subsystems; reactions are grouped by the subsystem or pathway that their identifiers have in BiGG, VMH, KEGG or MetaCyc, so a group may be only a fragment of its pathway.

1. butyraldehyde:NAD+ oxidoreductase (CoA-acetylating) (rxn00869), EC 1.2.1.10, 1.2.1.57
   NAD + CoA + Butanal => NADH + H+ + Butyryl-CoA  (cytosol)

2. Butanoyl-CoA:orthophosphate butanoyltransferase (rxn00871), EC 2.3.1.19
   Phosphate + H+ + Butyryl-CoA <=> CoA + Butanoylphosphate  (cytosol)

3. 4-Hydroxybutanoate:NAD+ oxidoreductase (rxn01201), EC 1.1.1.61
   NADH + H+ + 4-Oxobutanoate => NAD + 4-Hydroxybutanoate  (cytosol)

4. acetyl-CoA: 4-hydroxybutanoate CoA transferase (rxn03641), EC 2.8.3.-
   Acetyl-CoA + 4-Hydroxybutanoate <=> Acetate + 4-Hydroxybutyryl-CoA  (cytosol)

5. 4-hydroxybutyryl-CoA dehydratase (rxn03642), EC 4.2.1.120
   4-Hydroxybutyryl-CoA <=> H2O + 3-Butenoyl-CoA  (cytosol)

6. Vinylacetyl-CoA delta3-delta2-isomerase (rxn02171), EC 5.3.3.3
   3-Butenoyl-CoA <=> Crotonyl-CoA  (cytosol)